MapMan bin: Protein modification > tyrosine sulfation > tyrosyl protein sulfotransferase
Species: Solanum tuberosum
Database: MapMan bin assignment (PLAZA 5.0)
Identifier: 18.6.1
Parent bin: Protein modification > tyrosine sulfation

Genes assigned to this bin (1):
- LOC102585997 (protein-tyrosine sulfotransferase)
